# 676736604 targets

Organism: Sisymbrium irio
Source: PlantRegMap
Method: promoter motif matches that lie in conserved elements or pass the FunTFBS conservation filter

Targets with a functional binding site (FunTFBS) (381):
676708714, 676709304, 676709306, 676709312, 676709314, 676709632, 676709634, 676709774, 676709780, 676709818, 676710060, 676710088, 676710812, 676712756, 676713042, 676713060, 676713142, 676713206, 676713256, 676713318, 676713966, 676714706, 676714818, 676714838, 676714840,
676714994, 676715240, 676715410, 676717364, 676717422, 676717706, 676717708, 676717852, 676718160, 676718176, 676718260, 676718298, 676718300, 676718610, 676718962, 676719172, 676719496, 676719504, 676719524, 676719526, 676720958, 676721154, 676721280, 676721282, 676721408,
676721566, 676722088, 676722900, 676723066, 676723092, 676723456, 676723708, 676723916, 676724092, 676724228, 676724768, 676725252, 676725356, 676725614, 676725980, 676725992, 676726056, 676726528, 676726688, 676727254, 676727272, 676727278, 676727314, 676727554, 676727564,
676727606, 676727644, 676727886, 676728024, 676728232, 676728260, 676728282, 676728398, 676728400, 676728466, 676728544, 676729274, 676729294, 676729366, 676729464, 676729586, 676729704, 676730154, 676730192, 676731104, 676731172, 676731174, 676731242, 676731322, 676731324,
676731736, 676731756, 676732488, 676732754, 676732756, 676732860, 676733306, 676733414, 676733870, 676734356, 676734588, 676734676, 676734718, 676734734, 676734786, 676734792, 676734830, 676734858, 676734986, 676734988, 676734994, 676735126, 676735188, 676735480, 676735502,
676735574, 676735710, 676735874, 676735908, 676735930, 676736652, 676736816, 676736874, 676736888, 676737124, 676737212, 676737300, 676737344, 676737374, 676737416, 676737434, 676737658, 676737786, 676738040, 676738044, 676738180, 676738246, 676738292, 676739170, 676739172,
676739528, 676739644, 676739646, 676739926, 676740104, 676740308, 676740438, 676740682, 676741686, 676742240, 676742250, 676742322, 676742498, 676742886, 676743006, 676743590, 676743834, 676743890, 676743996, 676744268, 676744602, 676744690, 676744842, 676745012, 676745064,
676745768, 676746166, 676746534, 676746568, 676746570, 676746660, 676746728, 676746730, 676747540, 676748246, 676748252, 676748378, 676748380, 676748404, 676748564, 676748816, 676748932, 676748990, 676749090, 676749110, 676749144, 676749250, 676749252, 676749264, 676749338,
676749394, 676749572, 676750068, 676750584, 676750596, 676751064, 676751094, 676752084, 676752094, 676752174, 676752212, 676752232, 676752266, 676752312, 676752512, 676752554, 676752556, 676752590, 676752814, 676752832, 676753148, 676753150, 676753230, 676753358, 676753440,
676753442, 676753464, 676753478, 676753586, 676753718, 676753796, 676754100, 676754102, 676754234, 676754260, 676755814, 676756068, 676756212, 676756354, 676756358, 676756438, 676757012, 676757366, 676757368, 676757460, 676757550, 676757846, 676758136, 676758140, 676758480,
676759610, 676759860, 676760260, 676760616, 676760780, 676760816, 676761110, 676761268, 676761272, 676761294, 676761502, 676762316, 676762318, 676763024, 676763202, 676763418, 676763420, 676763716, 676764306, 676765220, 676765222, 676765426, 676765760, 676765774, 676766336,
676766616, 676766618, 676766890, 676767376, 676769160, 676769338, 676769596, 676769616, 676770688, 676771530, 676772000, 676772152, 676772202, 676772208, 676772240, 676773162, 676773256, 676773258, 676773260, 676773262, 676773272, 676773300, 676773758, 676773860, 676774056,
676774076, 676774380, 676774382, 676774778, 676775160, 676775840, 676776090, 676776094, 676776148, 676777002, 676777780, 676777806, 676777828, 676778716, 676779192, 676779326, 676779328, 676779344, 676779368, 676780062, 676780064, 676780794, 676780866, 676780928, 676781690,
676781794, 676782052, 676782276, 676782336, 676782366, 676782668, 676782910, 676782932, 676783076, 676784132, 676784300, 676784414, 676784470, 676784512, 676784604, 676784640, 676785646, 676785648, 676785942, 676786270, 676786380, 676786738, 676786740, 676787896, 676788006,
676788616, 676788974, 676788996, 676789000, 676789170, 676789244, 676789354, 676789414, 676789490, 676789492, 676789580, 676789736, 676789898, 676789940, 676789978, 676790716, 676791016, 676791100, 676791448, 676791452, 676791604, 676791856, 676792098, 676792320, 676792538,
676792756, 676793338, 676793720, 676793986, 676794198, 676794532

Targets with a motif in a conserved element (507):
676763630, 676725968, 676711004, 676730812, 676760602, 676780800, 676738000, 676785924, 676753436, 676749164, 676733576, 676748974, 676750732, 676721034, 676748094, 676758428, 676737836, 676715924, 676752548, 676755912, 676749770, 676786310, 676775836, 676725860, 676752318,
676747212, 676729626, 676752354, 676721544, 676720652, 676732482, 676710638, 676750610, 676723430, 676726614, 676736126, 676751464, 676753274, 676786070, 676780690, 676765438, 676725372, 676720874, 676765744, 676760034, 676788882, 676755744, 676755866, 676784472, 676754090,
676740352, 676773230, 676759812, 676732768, 676765108, 676740036, 676751750, 676789794, 676749244, 676730658, 676751652, 676721388, 676763550, 676751318, 676782058, 676753706, 676777558, 676766420, 676720670, 676743188, 676752422, 676726940, 676748312, 676769340, 676718220,
676737232, 676745396, 676735562, 676781642, 676720494, 676759650, 676751790, 676716674, 676735424, 676720756, 676721222, 676788960, 676772960, 676776706, 676723310, 676737678, 676744250, 676710934, 676764896, 676726830, 676748266, 676718798, 676721782, 676717838, 676776046,
676732802, 676732970, 676726626, 676780032, 676752342, 676752344, 676730022, 676725448, 676746674, 676755282, 676747200, 676746178, 676732102, 676755902, 676752072, 676721088, 676742456, 676729636, 676753844, 676739630, 676725534, 676747562, 676737322, 676729840, 676772174,
676726784, 676772270, 676752754, 676749560, 676782414, 676737474, 676709776, 676762810, 676717968, 676732830, 676747066, 676714902, 676752922, 676725278, 676780932, 676779288, 676746796, 676727562, 676719390, 676784150, 676775708, 676734650, 676786308, 676755572, 676766908,
676743272, 676721290, 676765564, 676789342, 676785250, 676743532, 676711744, 676725064, 676786088, 676770642, 676771782, 676727830, 676765102, 676790680, 676745716, 676720382, 676754326, 676783398, 676720750, 676794188, 676729746, 676729796, 676710656, 676715894, 676716080,
676731004, 676717848, 676731344, 676731178, 676723342, 676730084, 676751074, 676724192, 676764884, 676711208, 676739320, 676779348, 676788004, 676736754, 676739196, 676714700, 676751112, 676747060, 676744066, 676743160, 676748314, 676719512, 676734620, 676739546, 676788854,
676770190, 676759074, 676755244, 676789270, 676789252, 676735422, 676754162, 676742400, 676784010, 676782256, 676794482, 676734568, 676752874, 676725514, 676781356, 676741664, 676732460, 676725862, 676737972, 676729538, 676737226, 676731138, 676715548, 676748096, 676730982,
676782066, 676747004, 676723768, 676755328, 676709028, 676784738, 676737788, 676745812, 676724630, 676744006, 676709528, 676735846, 676759966, 676763706, 676719360, 676733666, 676707930, 676766390, 676723784, 676721234, 676752238, 676791644, 676761108, 676733710, 676780744,
676765110, 676734922, 676782124, 676781010, 676776910, 676745400, 676754238, 676727066, 676757040, 676749132, 676775998, 676752172, 676757364, 676708504, 676765106, 676715040, 676789738, 676789084, 676736502, 676761460, 676711178, 676728452, 676737864, 676761960, 676715398,
676721322, 676788198, 676774392, 676717824, 676773794, 676711916, 676786072, 676781404, 676727334, 676738280, 676754758, 676720638, 676751932, 676748240, 676748914, 676755506, 676746536, 676754324, 676728464, 676708482, 676715388, 676730706, 676742478, 676724440, 676780694,
676758422, 676724762, 676755250, 676754024, 676752748, 676720280, 676789100, 676724534, 676777764, 676742124, 676736104, 676741358, 676717756, 676736628, 676752446, 676755942, 676742946, 676751090, 676737092, 676725508, 676761482, 676773520, 676754696, 676760530, 676725958,
676733582, 676727516, 676752352, 676713182, 676722156, 676787928, 676776642, 676709180, 676739176, 676791472, 676724230, 676793390, 676745912, 676745674, 676755800, 676790832, 676747020, 676754718, 676743644, 676754820, 676785922, 676720868, 676725994, 676755952, 676751316,
676781428, 676711186, 676759798, 676721390, 676735794, 676786678, 676764934, 676720610, 676732104, 676715244, 676757042, 676721558, 676784550, 676773208, 676727640, 676747016, 676789716, 676759436, 676733302, 676765756, 676749772, 676715892, 676725352, 676708858, 676758386,
676772308, 676780988, 676755294, 676723544, 676709970, 676767264, 676783160, 676772800, 676723786, 676753142, 676786174, 676725276, 676746690, 676736624, 676725812, 676709706, 676757086, 676721594, 676744678, 676735268, 676709886, 676754168, 676733570, 676744052, 676726496,
676792930, 676749462, 676780692, 676777196, 676733992, 676720680, 676718364, 676751360, 676746668, 676780922, 676714226, 676763666, 676709178, 676745834, 676784108, 676721118, 676759908, 676712770, 676755380, 676727934, 676770600, 676750648, 676727578, 676789042, 676730956,
676774434, 676779300, 676719322, 676746130, 676749902, 676737106, 676733412, 676773962, 676758350, 676718224, 676770576, 676739710, 676746562, 676762196, 676722894, 676743066, 676775832, 676719434, 676747062, 676734536, 676737766, 676735796, 676752558, 676742104, 676760686,
676789790, 676726028, 676752674, 676725190, 676726942, 676754474, 676740268, 676739418, 676737778, 676789106, 676759080, 676736758, 676719100, 676765112, 676748514, 676712500, 676769366, 676726786, 676732988, 676789544, 676789742, 676749428, 676791020, 676782328, 676728404,
676750578, 676767176, 676789340, 676737600, 676724180, 676764914, 676792934, 676723306, 676752688, 676753642, 676717826, 676793472, 676742096, 676719156, 676775170, 676767580, 676739178, 676724236, 676778752, 676736630, 676760190, 676791494, 676731136, 676730946, 676709084,
676763222, 676729606, 676721564, 676714166, 676737676, 676786376, 676785422
